Hopanoid biosynthesis in Kroppenstedtia eburnea

Class: Secondary metabolite biosynthesis. Proteins placed by automatic annotation (unreviewed entries).

Other members. Genes: SAMN05421790_105168 (A0A1N7M318), SAMN05421790_105169 (A0A1N7M336)
